# Pag.A14G001785.1.v3.1
Organism: Populus alba x Populus glandulosa

Receptors in cell-cell communication lists:
- Pag.A08G000457.1.v3.1: listed by PlantPhoneDB; from orthologs
- Pag.B08G000343.1.v3.1: listed by PlantPhoneDB; from orthologs